EMBL GEMs Yangia pacifica DSM 26894: Lysine biosynthesis
Organism: Yangia pacifica DSM 26894
3 reactions and 2 genes.
The model file names no subsystems; reactions are grouped by the subsystem or pathway that their identifiers have in BiGG, VMH, KEGG or MetaCyc, so a group may be only a fragment of its pathway.

1. L-2,3,4,5-tetrahydrodipicolinate N2-acetyltransferase, EC 2.3.1.89
   Acetyl-CoA + H2O + 2,3,4,5-Tetrahydrodipicolinate => CoA + N-Acetyl-L-2-amino-6-oxopimelate  (cytosol)
   Genes: WP_092430471.1

2. E N-acetyl-L,L-diaminopimelate aminotransferase, EC 2.6.1.-
   L-Glutamate + N-Acetyl-L-2-amino-6-oxopimelate <=> 2-Oxoglutarate + N6-Acetyl-LL-2,6-diaminoheptanedioate  (cytosol)
   Genes: WP_092429692.1

3. N-acetyl-L,L-diaminopimelate deacetylase, EC 3.5.1.47
   H2O + N6-Acetyl-LL-2,6-diaminoheptanedioate <=> LL-2,6-Diaminoheptanedioate + Acetate  (cytosol)

Genes: WP_092429692.1, WP_092430471.1